7,8-dihydroneopterin triphosphate biosynthesis in Mycobacterium nonchromogenicum

Class: Cofactor biosynthesis. Proteins placed by automatic annotation (unreviewed entries).

Sub-pathway: 7,8-dihydroneopterin triphosphate from GTP
Step 1 of 1: GTP cyclohydrolase I (EC 3.5.4.16). Genes: folE (AWC18_12275, A0A1X1Z9Z0)
  GTP + H2O = 7,8-dihydroneopterin 3'-triphosphate + formate + H(+) [RHEA:17473]
